Regulon: LOC103338886 targets
Species: Prunus mume
Database: PlantRegMap
Method: promoter motif matches that lie in conserved elements or pass the FunTFBS conservation filter

Targets with a functional binding site (FunTFBS) (7):
LOC103321526, LOC103325470, LOC103335062, LOC103336001, LOC103336408, LOC103336609, LOC107880097

Targets with a motif in a conserved element (42):
LOC103328646, psbZ, LOC103323281, LOC103325710, LOC103337185, LOC103340160, LOC103332368, LOC103338376, LOC107880363, LOC103322421, TRNAG-GCC, LOC103339663, LOC103338927, LOC103331716, LOC103319780, LOC103323890, LOC103332052, LOC103342146, LOC103322952, LOC103325567, trnG-UCC, LOC103340912, trnS-UGA, LOC107880651, LOC103321253,
LOC103320981, LOC103330309, LOC103337205, LOC103330392, LOC103336902, LOC103340003, LOC103326842, TRNAL-AAG, LOC103334404, psbM, LOC103324357, LOC103322774, LOC103324594, LOC103339738, LOC103340565, LOC107880650, LOC103329906
